A KEGG organism pathway
Organism: Alienimonas californiensis (Prokaryotes > Bacteria > Planctomycetota > Alienimonas)
The steps and any description are KEGG's general ones. This genome's genes are matched to them by orthology.

[Reaction sequence 1]
(1) GTP => Formamidopyrimidine nucleoside triphosphate. GTP + H2O <=> Formamidopyrimidine nucleoside triphosphate (R00428, EC 3.5.4.16). Catalysed by GTP cyclohydrolase IB: folE2 (CA12_31450).
(2) Formamidopyrimidine nucleoside triphosphate => 2,5-Diaminopyrimidine nucleoside triphosphate. Formamidopyrimidine nucleoside triphosphate + H2O <=> 2,5-Diaminopyrimidine nucleoside triphosphate + Formate (R05046, EC 3.5.4.16). Catalysed by GTP cyclohydrolase IB: folE2.
(3) 2,5-Diaminopyrimidine nucleoside triphosphate <=> 2,5-Diamino-6-(5'-triphosphoryl-3',4'-trihydroxy-2'-oxopentyl)-amino-4-oxopyrimidine (R05048, EC 3.5.4.16). Catalysed by GTP cyclohydrolase IB: folE2.
(4) 2,5-Diamino-6-(5'-triphosphoryl-3',4'-trihydroxy-2'-oxopentyl)-amino-4-oxopyrimidine => 7,8-Dihydroneopterin 3'-triphosphate. 7,8-Dihydroneopterin 3'-triphosphate + H2O <=> 2,5-Diamino-6-(5'-triphosphoryl-3',4'-trihydroxy-2'-oxopentyl)-amino-4-oxopyrimidine (R04639, EC 3.5.4.16). Catalysed by GTP cyclohydrolase IB: folE2.
(5) 7,8-Dihydroneopterin 3'-triphosphate => 6-Carboxy-5,6,7,8-tetrahydropterin. 7,8-Dihydroneopterin 3'-triphosphate + H2O <=> 6-Carboxy-5,6,7,8-tetrahydropterin + Acetaldehyde + Triphosphate (R09959, EC 4.1.2.50). Catalysed by 6-pyruvoyltetrahydropterin/6-carboxytetrahydropterin synthase: CA12_29430.
(6) 6-Carboxy-5,6,7,8-tetrahydropterin => 7-Carboxy-7-carbaguanine. 6-Carboxy-5,6,7,8-tetrahydropterin <=> 7-Carboxy-7-carbaguanine + Ammonia (R10002, EC 4.3.99.3). Catalysed by 7-carboxy-7-deazaguanine synthase: queE (CA12_00760).
(7) 7-Carboxy-7-carbaguanine => 7-Cyano-7-carbaguanine. 2 ATP + Ammonia + 7-Carboxy-7-carbaguanine <=> 2 AMP + 2 Diphosphate + 7-Cyano-7-carbaguanine (R09978, EC 6.3.4.20). Catalysed by 7-cyano-7-deazaguanine synthase: queC (CA12_00770).
(8) 7-Cyano-7-carbaguanine => 7-Aminomethyl-7-carbaguanine. 7-Aminomethyl-7-carbaguanine + 2 NADP+ <=> 7-Cyano-7-carbaguanine + 2 NADPH + 2 H+ (R07605, EC 1.7.1.13). Catalysed by 7-cyano-7-deazaguanine reductase: queF (CA12_36460).

[Reaction sequence 2]
(1) GTP => (8S)-3',8-Cyclo-7,8-dihydroguanosine 5'-triphosphate. GTP + S-Adenosyl-L-methionine + Reduced acceptor <=> (8S)-3',8-Cyclo-7,8-dihydroguanosine 5'-triphosphate + 5'-Deoxyadenosine + L-Methionine + Acceptor (R09394, EC 4.1.99.22). Catalysed by GTP 3',8-cyclase: moaA_2 (CA12_35590).
(2) (8S)-3',8-Cyclo-7,8-dihydroguanosine 5'-triphosphate => Precursor Z. (8S)-3',8-Cyclo-7,8-dihydroguanosine 5'-triphosphate + H2O <=> Precursor Z + Diphosphate (R11372, EC 4.6.1.17). Catalysed by cyclic pyranopterin monophosphate synthase: moaC1 (CA12_42320).
(3) Precursor Z => Molybdopterin. Precursor Z + 2 Thiocarboxy-[sulfur-carrier protein] <=> Molybdopterin + 2 Sulfur-carrier protein (R09395, EC 2.8.1.12). Catalysed by molybdopterin synthase catalytic subunit: moaE (CA12_35630).
(4) Molybdopterin => Adenylated molybdopterin. ATP + Molybdopterin <=> Diphosphate + Adenylated molybdopterin (R09726, EC 2.7.7.75). Catalysed by molybdopterin adenylyltransferase: mog (CA12_15120).
(5) Adenylated molybdopterin => Molybdoenzyme molybdenum cofactor. Adenylated molybdopterin + Molybdate <=> Molybdoenzyme molybdenum cofactor + AMP + H2O (R09735, EC 2.10.1.1). Catalysed by molybdopterin molybdotransferase: moeA_1 (CA12_07720), moeA_2 (CA12_17890).

[Reaction sequence 3 (genes listed for only part of it)]
(1) GTP => Formamidopyrimidine nucleoside triphosphate. Reaction R00428 (folE2), as in step 1 of reaction sequence 1.
(2) Formamidopyrimidine nucleoside triphosphate => 2,5-Diaminopyrimidine nucleoside triphosphate. Reaction R05046 (folE2), as in step 2 of reaction sequence 1.
(3) 2,5-Diaminopyrimidine nucleoside triphosphate => 2,5-Diamino-6-(5'-triphosphoryl-3',4'-trihydroxy-2'-oxopentyl)-amino-4-oxopyrimidine. Reaction R05048 (folE2), as in step 3 of reaction sequence 1.
(4) 2,5-Diamino-6-(5'-triphosphoryl-3',4'-trihydroxy-2'-oxopentyl)-amino-4-oxopyrimidine => 7,8-Dihydroneopterin 3'-triphosphate. Reaction R04639 (folE2), as in step 4 of reaction sequence 1.
(5) 7,8-Dihydroneopterin 3'-triphosphate => Dihydroneopterin phosphate. Reaction R04638. No gene is listed for this step.
(6) Dihydroneopterin phosphate => 7,8-Dihydroneopterin. Reaction R04621. No gene is listed for this step.
* Alternative to steps 5-6: 7,8-Dihydroneopterin 3'-triphosphate => 7,8-Dihydroneopterin. 7,8-Dihydroneopterin 3'-triphosphate + 3 H2O <=> 7,8-Dihydroneopterin + 3 Orthophosphate (R04620, EC 3.1.3.1). Catalysed by alkaline phosphatase D: phoD (CA12_06600), CA12_10890, CA12_31330.
(7) 7,8-Dihydroneopterin => 6-(Hydroxymethyl)-7,8-dihydropterin. 7,8-Dihydroneopterin <=> Glycolaldehyde + 6-(Hydroxymethyl)-7,8-dihydropterin (R03504, EC 4.1.2.25). Catalysed by 7,8-dihydroneopterin aldolase/epimerase/oxygenase: folB (CA12_25800).
(8) 6-(Hydroxymethyl)-7,8-dihydropterin => 6-Hydroxymethyl-7,8-dihydropterin diphosphate. ATP + 6-(Hydroxymethyl)-7,8-dihydropterin <=> AMP + 6-Hydroxymethyl-7,8-dihydropterin diphosphate (R03503, EC 2.7.6.3). Catalysed by 2-amino-4-hydroxy-6-hydroxymethyldihydropteridine diphosphokinase: folK (CA12_01330).
(9) From the product of step 7: 6-(Hydroxymethyl)-7,8-dihydropterin => Dihydropteroate. 6-(Hydroxymethyl)-7,8-dihydropterin + 4-Aminobenzoate <=> Dihydropteroate + H2O (R03066, EC 2.5.1.15). Catalysed by dihydropteroate synthase: folP (CA12_31770).
(10) From the product of step 8: 6-Hydroxymethyl-7,8-dihydropterin diphosphate => Dihydropteroate. 6-Hydroxymethyl-7,8-dihydropterin diphosphate + 4-Aminobenzoate <=> Diphosphate + Dihydropteroate (R03067, EC 2.5.1.15). Catalysed by dihydropteroate synthase: folP.
(11) Dihydropteroate => Dihydrofolate. ATP + Dihydropteroate + L-Glutamate <=> ADP + Orthophosphate + Dihydrofolate (R02237, EC 6.3.2.12, 6.3.2.17). Catalysed by dihydrofolate synthase / folylpolyglutamate synthase: CA12_25420.
(12) Dihydrofolate <=> Tetrahydrofolate. Reaction R00936 or R00939. No gene is listed for this step.

[Further reactions]
* GTP => 2,5-Diamino-6-(5-phospho-D-ribosylamino)pyrimidin-4(3H)-one. GTP + 4 H2O <=> Formate + 2,5-Diamino-6-(5-phospho-D-ribosylamino)pyrimidin-4(3H)-one + 2 Orthophosphate (R00425, EC 3.5.4.25). Catalysed by 3,4-dihydroxy 2-butanone 4-phosphate synthase / GTP cyclohydrolase II: ribBA (CA12_36510).
* 7,8-Dihydroneopterin 3'-triphosphate => 6-Pyruvoyltetrahydropterin. 7,8-Dihydroneopterin 3'-triphosphate <=> 6-Pyruvoyltetrahydropterin + Triphosphate (R04286, EC 4.2.3.12). Catalysed by 6-pyruvoyltetrahydropterin/6-carboxytetrahydropterin synthase: CA12_29430.
* 7,8-Dihydroneopterin => 7,8-Dihydroxanthopterin. 7,8-Dihydroneopterin + Oxygen <=> 7,8-Dihydroxanthopterin + Formate + Glycolaldehyde (R11037, EC 1.13.11.81). Catalysed by 7,8-dihydroneopterin aldolase/epimerase/oxygenase: folB.
* 7,8-Dihydroneopterin <=> 7,8-Dihydromonapterin (R11073, EC 5.1.99.8). Catalysed by 7,8-dihydroneopterin aldolase/epimerase/oxygenase: folB.
* Tetrahydrofolate <=> THF-L-glutamate. ATP + Tetrahydrofolate + L-Glutamate <=> ADP + Orthophosphate + THF-L-glutamate (R00942, EC 6.3.2.17). Catalysed by dihydrofolate synthase / folylpolyglutamate synthase: CA12_25420.
* 4a-Hydroxytetrahydrobiopterin => Dihydrobiopterin. 4a-Hydroxytetrahydrobiopterin <=> Dihydrobiopterin + H2O (R04734, EC 4.2.1.96). Catalysed by 4a-hydroxytetrahydrobiopterin dehydratase: CA12_23340.
* Molybdoenzyme molybdenum cofactor => Guanylyl molybdenum cofactor. Molybdoenzyme molybdenum cofactor + GTP <=> Guanylyl molybdenum cofactor + Diphosphate (R11581, EC 2.7.7.77). Catalysed by molybdenum cofactor guanylyltransferase: mobA (CA12_37310).
* Molybdoenzyme molybdenum cofactor => Cytidylyl molybdenum cofactor. Molybdoenzyme molybdenum cofactor + CTP <=> Cytidylyl molybdenum cofactor + Diphosphate (R11582, EC 2.7.7.76). Catalysed by molybdenum cofactor cytidylyltransferase: nboR (CA12_35610).
* Chorismate => 4-Amino-4-deoxychorismate. Chorismate + L-Glutamine <=> 4-Amino-4-deoxychorismate + L-Glutamate (R01716, EC 2.6.1.85). Catalysed by para-aminobenzoate synthetase component I: pabB (CA12_41330).
* THF-polyglutamate <=> THF-polyglutamate. ATP + THF-polyglutamate(n) + L-Glutamate <=> ADP + Orthophosphate + THF-polyglutamate(n+1) (R04241, EC 6.3.2.17). Catalysed by dihydrofolate synthase / folylpolyglutamate synthase: CA12_25420.

This pathway is Folate biosynthesis - Alienimonas californiensis.
KEGG pathway acaf00790
Class: Metabolism > Metabolism of cofactors and vitamins

[Modules complete in this genome]
* Molybdenum cofactor biosynthesis, GTP => molybdenum cofactor (M00880)
* PreQ1 biosynthesis, GTP => 7-Aminomethyl-7-deazaguanine (M00988)
